Organism: Lolium perenne
Source: MapMan bin assignment (PLAZA 5.0)

ATPase component (1):
V3.Lp_chr1_0G11352

Component (1):
V3.Lp_chr4_0G26664

MapMan bin: Cell cycle organisation > mitosis and meiosis > meiotic recombination > meiotic crossover > FIGL1-FLIP meiotic crossover regulator complex
Identifier: 13.3.5.5.5
Parent bin: Cell cycle organisation > mitosis and meiosis > meiotic recombination > meiotic crossover
Child terms with annotated genes: Cell cycle organisation > mitosis and meiosis > meiotic recombination > meiotic crossover > FIGL1-FLIP meiotic crossover regulator complex > ATPase component FIGL1 (1); Cell cycle organisation > mitosis and meiosis > meiotic recombination > meiotic crossover > FIGL1-FLIP meiotic crossover regulator complex > component FLIP (1)
